Organism: Cucumis sativus L.
Source: MapMan bin assignment (PLAZA 5.0)

Galactinol synthase (4):
CsaV3_3G031720, CsaV3_1G015730, CsaV3_5G031520, CsaV3_6G000050

Raffinose synthase (2):
CsaV3_3G042690 CsaV3_1G008720

Stachyose synthase (1):
CsaV3_7G030090

Raffinose alpha-galactosidase (1):
CsaV3_4G011820

Galactinol-sucrose galactosyltransferase (2):
CsaV3_1G026710, CsaV3_4G033560

MapMan bin: Carbohydrate metabolism > oligosaccharide metabolism
Identifier: 3.4
Parent bin: Carbohydrate metabolism
Child terms with annotated genes: Carbohydrate metabolism > oligosaccharide metabolism > galactinol synthase (4); Carbohydrate metabolism > oligosaccharide metabolism > raffinose synthase (2); Carbohydrate metabolism > oligosaccharide metabolism > stachyose synthase (1); Carbohydrate metabolism > oligosaccharide metabolism > raffinose alpha-galactosidase (1); Carbohydrate metabolism > oligosaccharide metabolism > galactinol-sucrose galactosyltransferase (2)
